A KEGG organism pathway
Organism: Leuconostoc koreense (Prokaryotes > Bacteria > Bacilli > Leuconostoc)
The steps and any description are KEGG's general ones. This genome's genes are matched to them by orthology.
Only part of this genome's gene assignments is listed here.

[Interactions and regulation (reference wiring, genes placed by orthology)]
* dltC binds D-Alanine.

[Genes]
* dltA (FGL74_03530): D-alanine--poly(phosphoribitol) ligase subunit 1 [K03367; EC 6.1.1.13]
* dltD (FGL74_03515): D-alanine transfer protein [K03740]
* dltC (FGL74_03520): D-alanine--poly(phosphoribitol) ligase subunit 2 [K14188; EC 6.1.1.13]
* mprF (FGL74_06410): phosphatidylglycerol lysyltransferase [K14205; EC 2.3.2.3]

The pathway described above: Cationic antimicrobial peptide (CAMP) resistance - Leuconostoc koreense
KEGG pathway lkn01503
Class: Human Diseases > Drug resistance: antimicrobial
